Pathway: ABC transporters - Berkelbacteria bacterium GW2011_GWE1_39_12
KEGG pathway bbgw02010
Organism: Berkelbacteria bacterium GW2011_GWE1_39_12 (Prokaryotes > Bacteria > Bacteria incertae sedis > Bacteria candidate phyla)
Derived from the reference map by orthology, which does not show that the pathway is active here.
Class: Environmental Information Processing > Membrane transport

Genes:
UT28_C0001G0706: membrane protein of unknown function [K09811]
ftsE (UT28_C0001G0705): cell division ATPase, cell division transport system ATP-binding protein [K09812]
